A KEGG organism pathway
Organism: Ailuropoda melanoleuca (giant panda) (Eukaryotes > Animals > Mammals > Carnivora)
The steps and any description are KEGG's general ones. This genome's genes are matched to them by orthology.

Genes
- GTF2A1 (100477211): transcription initiation factor IIA subunit 1-like [K03122]
- 100476483: transcription initiation factor IIA subunit 2-like [K03123]
- GTF2B (100466566): transcription initiation factor IIB-like [K03124]
- TBPL1 (100468425): TATA box-binding protein-like protein 1-like [K03120]
- TBP (100482953): TATA-box-binding protein-like [K03120]
- TAF1 (100470393): TAF1 RNA polymerase II, TATA box binding protein (TBP)-associated factor, 250kDa [K03125; EC 2.3.1.48, 2.7.11.1]
- TAF2 (100465038): TAF2 RNA polymerase II, TATA box binding protein (TBP)-associated factor, 150kDa [K03128]
- TAF7L (100471805): transcription initiation factor TFIID subunit 7-like [K03132]
- TAF7 (100467035): transcription initiation factor TFIID subunit 7-like [K03132]
- TAF8 (100479220): transcription initiation factor TFIID subunit 8-like [K14649]
- TAF10 (100479755): transcription initiation factor TFIID subunit 10-like [K03134]
- TAF5 (100478543): TAF5 RNA polymerase II, TATA box binding protein (TBP)-associated factor, 100kDa [K03130]
- TAF5L (100473707): TAF5-like RNA polymerase II, p300/CBP-associated factor (PCAF)-associated factor, 65kDa [K03130]
- TAF4B (100480971): TAF4b RNA polymerase II, TATA box binding protein (TBP)-associated factor, 105kDa [K03129]
- TAF4 (100472430): TAF4 RNA polymerase II, TATA box binding protein (TBP)-associated factor, 135kDa [K03129]
- TAF12 (100470745): transcription initiation factor TFIID subunit 12-like [K03126]
- TAF6L (100465861): TAF6-like RNA polymerase II p300/CBP-associated factor-associated factor 65 kDa subunit 6L-like [K03131]
- TAF6 (100480645): transcription initiation factor TFIID subunit 6-like [K03131]
- AK6 (100464399): adenylate kinase isoenzyme 6-like [K14535]
- 100469920: transcription initiation factor TFIID subunit 9-like [K14535]
- TAF9B (100469450): transcription initiation factor TFIID subunit 9B-like [K03133]
- TAF11 (100467217): transcription initiation factor TFIID subunit 11-like [K03135]
- TAF13 (100479984): transcription initiation factor TFIID subunit 13-like [K03127]
- TAF15 (100466750): TATA-binding protein-associated factor 2N-like [K14651]
- GTF2E1 (100475747): general transcription factor IIE subunit 1-like [K03136]
- GTF2E2 (100471274): general transcription factor IIE subunit 2-like [K03137]
- GTF2F1 (100473828): general transcription factor IIF subunit 1-like [K03138]
- GTF2F2 (100480731): general transcription factor IIF subunit 2-like [K03139; EC 5.6.2.-]
- GTF2H1 (100471886): general transcription factor IIH, polypeptide 1, 62kDa [K03141]
- 100465141: general transcription factor IIH subunit 2-like [K03142]
- GTF2H3 (100482811): general transcription factor IIH subunit 3-like [K03143]
- ERCC3 (100474918): TFIIH basal transcription factor complex helicase XPB subunit-like [K10843; EC 5.6.2.4]
- GTF2H5 (100482735): general transcription factor IIH subunit 5-like [K10845]
- CDK7 (100463640): cyclin-dependent kinase 7 [K02202; EC 2.7.11.22, 2.7.11.23]
- MNAT1 (100473759): CDK-activating kinase assembly factor MAT1-like [K10842]
- CCNH (100465559): cyclin-H-like [K06634]
- GTF2I (100472863): general transcription factor IIi [K03121]
- GTF2IRD1 (100473117): GTF2I repeat domain containing 1 [K03121]

The pathway described above: Basal transcription factors - Ailuropoda melanoleuca (giant panda)
KEGG pathway aml03022
Class: Genetic Information Processing > Transcription
